A KEGG organism pathway
Organism: Rhodocytophaga rosea (Prokaryotes > Bacteria > Bacteroidota > Rhodocytophaga)
The steps and any description are KEGG's general ones. This genome's genes are matched to them by orthology.

## Reactions
* Succinate semialdehyde => Succinate. Succinate semialdehyde + NAD+ + H2O <=> Succinate + NADH + H+ (R00713, EC 1.2.1.16). Catalysed by succinate-semialdehyde dehydrogenase / glutarate-semialdehyde dehydrogenase: GXP67_02915, GXP67_07455.
* Succinate semialdehyde => Succinate. Succinate semialdehyde + NADP+ + H2O <=> Succinate + NADPH + H+ (R00714, EC 1.2.1.16, 1.2.1.79). Catalysed by succinate-semialdehyde dehydrogenase / glutarate-semialdehyde dehydrogenase: GXP67_02915, GXP67_07455.
* L-Glutamate <=> Ammonia + 2-Oxoglutarate. L-Glutamate + NADP+ + H2O <=> 2-Oxoglutarate + Ammonia + NADPH + H+ (R00248, EC 1.4.1.13, 1.4.1.4). Catalysed by glutamate dehydrogenase (NADP+): gdhA (GXP67_34995); glutamate synthase (NADPH) large chain: gltB (GXP67_15315); glutamate synthase (NADPH) small chain: GXP67_15310.
* L-Glutamine + 2-Oxoglutarate => L-Glutamate. 2 L-Glutamate + NADP+ <=> L-Glutamine + 2-Oxoglutarate + NADPH + H+ (R00114, EC 1.4.1.13). Catalysed by glutamate synthase (NADPH) large chain: gltB; glutamate synthase (NADPH) small chain: GXP67_15310.
* L-Glutamate => L-Glutamine. ATP + L-Glutamate + Ammonia <=> ADP + Orthophosphate + L-Glutamine (R00253, EC 6.3.1.2). Catalysed by glutamine synthetase: GXP67_12880, GXP67_14865.
* L-Glutamine => Ammonia + L-Glutamate. L-Glutamine + H2O <=> L-Glutamate + Ammonia (R00256, EC 3.5.1.2, 6.3.5.5). Catalysed by carbamoyl-phosphate synthase large subunit: carB (GXP67_18495); carbamoyl-phosphate synthase small subunit: carA (GXP67_21875); phosphoribosylformylglycinamidine synthase subunit PurQ / glutaminase: purQ (GXP67_15370).
* L-Glutamine => Carbamoyl phosphate. 2 ATP + L-Glutamine + HCO3- + H2O <=> 2 ADP + Orthophosphate + L-Glutamate + Carbamoyl phosphate (R00575, EC 6.3.5.5). Catalysed by carbamoyl-phosphate synthase large subunit: carB; carbamoyl-phosphate synthase small subunit: carA.
* 2-Oxoglutaramate => 2-Oxoglutarate. 2-Oxoglutaramate + H2O <=> 2-Oxoglutarate + Ammonia (R00269, EC 3.5.1.3). Catalysed by omega-amidase: GXP67_16390.
* L-Glutamine => D-Glucosamine 6-phosphate. L-Glutamine + D-Fructose 6-phosphate <=> L-Glutamate + D-Glucosamine 6-phosphate (R00768, EC 2.6.1.16). Catalysed by glutamine---fructose-6-phosphate transaminase (isomerizing): glmS (GXP67_16550), GXP67_17360.
* L-Glutamine => 5-Phosphoribosylamine. 5-Phosphoribosylamine + Diphosphate + L-Glutamate <=> L-Glutamine + 5-Phospho-alpha-D-ribose 1-diphosphate + H2O (R01072, EC 2.4.2.14). Catalysed by amidophosphoribosyltransferase: GXP67_28220.
* (S)-1-Pyrroline-5-carboxylate <=> L-Glutamate. (S)-1-Pyrroline-5-carboxylate + NAD+ + 2 H2O <=> L-Glutamate + NADH + H+ (R00707, EC 1.2.1.88). Catalysed by 1-pyrroline-5-carboxylate dehydrogenase: pruA (GXP67_30060).
* (S)-1-Pyrroline-5-carboxylate <=> L-Glutamate. (S)-1-Pyrroline-5-carboxylate + NADP+ + 2 H2O <=> L-Glutamate + NADPH + H+ (R00708, EC 1.2.1.88). Catalysed by 1-pyrroline-5-carboxylate dehydrogenase: pruA.
* L-Alanine <=> Pyruvate. L-Alanine + 2-Oxoglutarate <=> Pyruvate + L-Glutamate (R00258, EC 2.6.1.2). Catalysed by alanine-synthesizing transaminase: GXP67_08715.
* Pyruvate => L-Alanine. L-Alanine + NAD+ + H2O <=> Pyruvate + Ammonia + NADH + H+ (R00396, EC 1.4.1.1). Catalysed by alanine dehydrogenase: GXP67_13280, ald (GXP67_17080).
* 2-Oxosuccinamate => Oxaloacetate. 2-Oxosuccinamate + H2O <=> Oxaloacetate + Ammonia (R00348, EC 3.5.1.3). Catalysed by omega-amidase: GXP67_16390.
* L-Aspartate <=> Oxaloacetate. L-Aspartate + 2-Oxoglutarate <=> Oxaloacetate + L-Glutamate (R00355, EC 2.6.1.1). Catalysed by aspartate aminotransferase: GXP67_09455.
* L-Asparagine => L-Aspartate. L-Asparagine + H2O <=> L-Aspartate + Ammonia (R00485, EC 3.5.1.1). Catalysed by L-asparaginase: GXP67_07605; L-asparaginase / beta-aspartyl-peptidase: GXP67_17485.
* L-Aspartate <=> L-Asparagine. ATP + L-Aspartate + L-Glutamine + H2O <=> AMP + Diphosphate + L-Asparagine + L-Glutamate (R00578, EC 6.3.5.4). Catalysed by asparagine synthase (glutamine-hydrolysing): asnB (GXP67_15530), asnB (GXP67_29840), asnB (GXP67_33655).
* L-Aspartate => N6-(1,2-Dicarboxyethyl)-AMP. GTP + IMP + L-Aspartate <=> GDP + Orthophosphate + N6-(1,2-Dicarboxyethyl)-AMP (R01135, EC 6.3.4.4). Catalysed by adenylosuccinate synthase: GXP67_04615.
* N6-(1,2-Dicarboxyethyl)-AMP => Fumarate. N6-(1,2-Dicarboxyethyl)-AMP <=> Fumarate + AMP (R01083, EC 4.3.2.2). Catalysed by adenylosuccinate lyase: purB (GXP67_22705).
* L-Aspartate => N-Carbamoyl-L-aspartate. Carbamoyl phosphate + L-Aspartate <=> Orthophosphate + N-Carbamoyl-L-aspartate (R01397, EC 2.1.3.2). Catalysed by aspartate carbamoyltransferase catalytic subunit: GXP67_23540.
* L-Aspartate => N-(L-Arginino)succinate. ATP + L-Citrulline + L-Aspartate <=> AMP + Diphosphate + N-(L-Arginino)succinate (R01954, EC 6.3.4.5). Catalysed by argininosuccinate synthase: argG (GXP67_31995).
* N-(L-Arginino)succinate => Fumarate. N-(L-Arginino)succinate <=> Fumarate + L-Arginine (R01086, EC 4.3.2.1). Catalysed by argininosuccinate lyase: argH (GXP67_15875).

This pathway is Alanine, aspartate and glutamate metabolism - Rhodocytophaga rosea.
KEGG pathway rhoz00250
Class: Metabolism > Amino acid metabolism
